Pyridoxal 5'-phosphate salvage in Qipengyuania pelagi

Class: Cofactor metabolism. Proteins placed by automatic annotation (unreviewed entries).

Sub-pathway: pyridoxal 5'-phosphate from pyridoxine 5'-phosphate
Step 1 of 1: pyridoxal 5'-phosphate synthase (EC 1.4.3.5). Genes: pdxH (GRI47_11955, A0A844YBU9)
  pyridoxine 5'-phosphate + O2 = pyridoxal 5'-phosphate + H2O2 [RHEA:15149]
  pyridoxamine 5'-phosphate + O2 + H2O = pyridoxal 5'-phosphate + H2O2 + NH4(+) [RHEA:15817]
